Organism: Zea mays P39
Source: MaizeGDB_E2P2_P39 E2P2 pathway table (computationally predicted pathway/genome database)

Steps:
1. (+)-taxifolin + 2-oxoglutarate + dioxygen => quercetin + succinate + CO2 + H2O (EC 1.14.20.6)
   no enzyme is linked to this step in the database
2. quercetin + UDP-α-D-glucose => UDP + quercetin-3-O-β-D-glucoside + H+ (EC 2.4.1.91)
   enzyme: flavonol 3-O-glucosyltransferase, encoded by Zm00040ab061290, Zm00040ab061320, Zm00040ab072590, Zm00040ab075800, Zm00040ab081840, Zm00040ab105240, Zm00040ab105990, Zm00040ab106000, Zm00040ab183880, Zm00040ab212780, Zm00040ab215250, Zm00040ab256850, Zm00040ab261400, Zm00040ab262540, Zm00040ab262550, Zm00040ab262560, Zm00040ab262570, Zm00040ab264960, Zm00040ab323860, Zm00040ab323870, Zm00040ab400070, Zm00040ab410310, Zm00040ab410320, Zm00040ab410370, Zm00040ab460410
3. UDP-β-L-rhamnose + quercetin-3-O-β-D-glucoside => rutin + UDP + H+ (EC 2.4.1.159)
   no enzyme is linked to this step in the database

Genes (25): Zm00040ab061290, Zm00040ab061320, Zm00040ab072590, Zm00040ab075800, Zm00040ab081840, Zm00040ab105240, Zm00040ab105990, Zm00040ab106000, Zm00040ab183880, Zm00040ab212780, Zm00040ab215250, Zm00040ab256850, Zm00040ab261400, Zm00040ab262540, Zm00040ab262550, Zm00040ab262560, Zm00040ab262570, Zm00040ab264960, Zm00040ab323860, Zm00040ab323870, Zm00040ab400070, Zm00040ab410310, Zm00040ab410320, Zm00040ab410370, Zm00040ab460410

This is the pathway rutin biosynthesis

Identifier: PWY-5390
Pathway class: Flavonol Biosynthesis
Expected taxonomic range: Magnoliopsida
Expected taxonomic range: Magnoliopsida
References: PMID 21411105, 3081917, 8693035, 9741300, 12098601, 12147730, 5423471, 13864833, 1898019, 14084592

Summary (from the reference record of this pathway):
General background: Rutin is a flavonol glucoside that is widespread in the plant kingdom, and has been especially found in the Polygonaceae family. Rutin has several interesting pharmacological properties (e.g. antioxidative activity) that have been exploited in human medicine and nutrition. Quercetin-3-rhamnoside and its rutinoside, i.e. rutin has been demonstrated to possess antimalarial activity [PMID 3081917]. Rutin was identified as one of the most active agents of an aqueous crude extract of Baccharis trimera that was shown to express strong anti-inflammatory and analgesic properties [PMID 8693035]. The inhibitory effect against non-enzymatic lipid peroxidation, deoxyribose degradation [PMID 9741300] and on lipopolysaccharide-induced NO production [PMID 12098601] emphasizes the biological relevance of rutin in the treatment of related human conditions. Rutin production in plants has been found to be increased under the influence of UV-B radiation. Ambient radiation was the most effective mean to elevate rutin content, especially in leaves, indicating a possible involvement into UV protection [PMID 12147730]. Rutin content in plants also seems to be influenced by the photoperiod as its was promoted under far red (FR) conditions with no obvious changes in the overall production of phenolics [PMID 5423471]. About the pathway: The first conversion in the pathway forming the immediate precursor for rutin, quercetin 3-O-glucoside (isoquercetin) is carried out by the flavonol 3-O-glucosyltransferase (compare quercetin glycoside biosynthesis (Arabidopsis)). The enzyme catalyzing the final step in the pathway, i.e. flavonol-3-O-glucoside L-rhamnosyltransferase has been partially purified from mung bean [PMID 13864833]. The enzyme catalyzes the transfer from UDP-L-rhamnose to quercetin 3-O-glucoside forming rutin. Although dTDP-rhamnose had been considered as the primary donor [PMID 13864833] it has been demonstrated that UDP-L-rhamnose is the native donor for the transfer of L-rhamnose [PMID 1898019] [PMID 14084592]. It had long been a pending question how exactly UDP-L-rhamnose was biosynthesized in plants. It is clear now that UDP-L-rhamnose can be catalyzed from UDP-D-glucose (see UDP-β-L-rhamnose biosynthesis) [PMID 1898019] [PMID 14084592] which is an ubiquitous activated nucleotide sugar readily available for metabolic processes in plants.
